A pathway in Mus musculus.

Interactions:
- cell -> ECM
- Extracellular matrix ligands <-> Receptors
- Receptors <-> Connectors signal transducers
- Receptors is linked to Ednra
- Connectors signal transducers is linked to Bcar1
- Connectors signal transducers <-> Cytoskeleton
- Cytoskeleton <-> Yap1
- Yap1 <-> Yap1 [nucleus]
- Ednra -> ECM
- Mir509 -| Bcar1 (dashed line)
- Mir509 -> Ednra (dashed line)
- Mir509 -> Fn1 (dashed line)
- Mir509 -> Sparc (dashed line)
- Mir509 -| Thbs2 (dashed line)
- Mir509 -| Yap1
- Mir509 -| Gpc6 (dashed line)
- Mir509 -| Col1a1 (dashed line)
- Mir509 -| Col3a1 (dashed line)
- Mir509 -| Twist1 (dashed line)
- Mir509 -> Snai2 (dashed line)
- Mir509 -| Col5a1 (dashed line)
- Mir509 -| Pbx3 (dashed line)
- (Yap1, Tead1, Tead2, Tead3, Tead4) drives transcription or translation of (Fn1, Sparc, Thbs2, Gpc6, Col1a1, Col3a1, Col5a1) (promoted by Snai2, Twist1, Pbx3)

Genes and proteins (18): Bcar1, Ednra, Fn1, Sparc, Thbs2, Gpc6, Col1a1, Col3a1, Col5a1, Pbx3, Twist1, Snai2, Yap1, Mir509, Tead1, Tead2, Tead3, Tead4

This is the pathway: miR-509-3p alteration of YAP1/ECM axis
Mus musculus pathway, WikiPathways WP3967
This pathway was inferred from Homo sapiens pathway WP3967.gpml (WP3967_r137165) with a 100.0% conversion rate.
Classified as: Hippo signaling pathway; cancer pathway; cancer; ovarian cancer

Summary of findings for miR-509-3p and the YAP1/ECM axis. Reference.
Collectively, the results suggest that miR-509-3p-mediated changes in levels of YAP1 and ECM genes impair migration, invasion, and spheroid formation and so may attenuate metastatic progression in advanced stage ovarian cancer. Further, results suggest that the direct downstream miR-509-3p target YAP1 is likely a critical driver of cellular migration and spheroid formation in ovarian cancers in which levels of YAP1 protein are high. 

Proteins on this pathway have targeted assays available via the CPTAC Assay Portal.

Diagram labels: Stromal cells; Tumor cells; Glycoproteins; Proteoglycans; Collagens
References:
- Pan Y et al. (2016) miR-509-3p is clinically significant and strongly attenuates cellular migration and multi-cellular spheroids in ovarian cancer. Oncotarget. PMID 27036018